acetyl-CoA biosynthesis III (from citrate)

Organism: Zea mays Ki3
Source: MaizeGDB_E2P2_Ki3 E2P2 pathway table (computationally predicted pathway/genome database)

Identifier: PWY-5172
Pathway class: Acetyl-CoA Biosynthesis
Evidence in the reference record: computational

Summary (from the reference record of this pathway):
Acetyl-CoA is a central metabolite that plays important roles in many aspects of metabolism. In plants, like in animals, mitochondrial acetyl-CoA feeds into the TCA cycle for the generation of energy and reducing power. In the plastid, acetyl-CoA serves as a substrate for de novo fatty acid biosynthesis. In the plant cell cytosol, acetyl-CoA, its derivative malonyl-CoA to be precise, is a precursor for the synthesis of very long chain fatty acids and many secondary metabolites including flavonoids and terpenoids. The distinct pools of acetyl-CoA are generated via different biosynthetic routes in plants. The mitochondrial and plastid acetyl-CoA pools are derived from pyruvate by pyruvate dehydrogenase complex (see pathway pyruvate decarboxylation to acetyl CoA), whereas, the cytosolic pool is derived from citrate and ATP, catalyzed by ATP-citrate lyase. Besides plants, the pathway for acetyl-CoA biosynthesis from cirate, illustrated here, also occurs in vertebrates. In vertebrates, de novo fatty acid biosynthesis and cholesterol genesis are cytosolic processes. The acetyl-CoA synthesized from citrate in the cytosol feeds into these processes.

Reaction steps:
1. citrate + coenzyme A + ATP => oxaloacetate + acetyl-CoA + phosphate + ADP (EC 2.3.3.8; ATP-CITRATE-PRO-S--LYASE-RXN)
   enzyme: ATP citrate synthase, encoded by Zm00029ab030770, Zm00029ab083720, Zm00029ab116540, Zm00029ab134260, Zm00029ab136130, Zm00029ab141660, Zm00029ab170630, Zm00029ab189600, Zm00029ab355260, Zm00029ab357850

Genes (10): Zm00029ab030770, Zm00029ab083720, Zm00029ab116540, Zm00029ab134260, Zm00029ab136130, Zm00029ab141660, Zm00029ab170630, Zm00029ab189600, Zm00029ab355260, Zm00029ab357850
